EMBL GEMs Methylobacter marinus A45: Valine, leucine and isoleucine degradation
Organism: Methylobacter marinus A45
4 reactions and 2 genes.
The model file names no subsystems; reactions are grouped by the subsystem or pathway that their identifiers have in BiGG, VMH, KEGG or MetaCyc, so a group may be only a fragment of its pathway.

- H2O + Trans-2-Methylbut-2-enoyl-CoA <-> (S)-3-Hydroxy-2-methylbutyryl-CoA in the cytosol. 2 Methylprop 2 enoyl CoA  2 Methylbut 2 enoyl CoA (EC 4.2.1.17), no gene assigned.
- NAD+ + (S)-3-Hydroxy-2-methylbutyryl-CoA <-> H+ + NADH + 2-Methyl-3-acetoacetyl-CoA in the cytosol. 3 hydroxyacyl CoA dehydrogenase  2 Methylacetoacetyl CoA (EC 1.1.1.35), encoded by WP_020160315.1.
- CoA + 2-Methyl-3-acetoacetyl-CoA -> Acetyl-CoA + Propanoyl-CoA in the cytosol. 2-Methylacetyl-CoA thiolase (EC 2.3.1.9), encoded by WP_020160316.1.
- (S)-3-Methyl-2-oxopentanoate + CoA + NAD+ -> CO2 + NADH + 2-Methylbutanoyl-CoA in the cytosol. 2-oxoisovalerate dehydrogenase (acylating; 3-methyl-2-oxopentanoate) (EC 1.2.1.25), no gene assigned.

Genes: WP_020160315.1, WP_020160316.1